Organism: Thiomicrorhabdus xiamenensis. Proteins placed by automatic annotation (unreviewed entries).

Sub-pathway: (S)-dihydroorotate from bicarbonate
Step 1 of 3: carbamoyl-phosphate synthase (glutamine-hydrolyzing) (EC 6.3.5.5); glutaminase (EC 3.5.1.2). Genes: carA (HQN79_05050, A0A7D4SMV1)
  hydrogencarbonate + L-glutamine + 2 ATP + H2O = carbamoyl phosphate + L-glutamate + 2 ADP + phosphate + 2 H(+) [RHEA:18633]
  L-glutamine + H2O = L-glutamate + NH4(+) [RHEA:15889]
Step 1 of 3: carbamoyl-phosphate synthase (glutamine-hydrolyzing) (EC 6.3.5.5); carbamoyl-phosphate synthase (ammonia) (EC 6.3.4.16). Genes: carB (HQN79_05055, A0A7D4T039)
  hydrogencarbonate + L-glutamine + 2 ATP + H2O = carbamoyl phosphate + L-glutamate + 2 ADP + phosphate + 2 H(+) [RHEA:18633]
  hydrogencarbonate + NH4(+) + 2 ATP = carbamoyl phosphate + 2 ADP + phosphate + 2 H(+) [RHEA:18029]
Step 2 of 3: aspartate carbamoyltransferase (EC 2.1.3.2). Genes: pyrB (HQN79_02425, A0A7D4TF32)
  carbamoyl phosphate + L-aspartate = N-carbamoyl-L-aspartate + phosphate + H(+) [RHEA:20013]

Sub-pathway: UMP from orotate
Step 1 of 2: orotate phosphoribosyltransferase (EC 2.4.2.10). Genes: pyrE (HQN79_01810, A0A7D4NPU9)
  orotidine 5'-phosphate + diphosphate = orotate + 5-phospho-alpha-D-ribose 1-diphosphate [RHEA:10380]
Step 2 of 2: orotidine-5'-phosphate decarboxylase (EC 4.1.1.23). Genes: pyrF (HQN79_05950, A0A7D4NYH3)
  orotidine 5'-phosphate + H(+) = UMP + CO2 [RHEA:11596]

Not placed at a step:
Member. Genes: pyrD (HQN79_01495, A0A7D4SXH5)
  (S)-dihydroorotate + A = orotate + AH2 [RHEA:18073]

Pathway: UMP biosynthesis via de novo pathway (pyrimidine metabolism) in Thiomicrorhabdus xiamenensis.
